Path2Models BMID000000142014: Reactions with no subsystem (part 3 of 3)
Organism: Caldicellulosiruptor obsidiansis (strain ATCC BAA-2073 / strain OB47)
481 reactions and 285 genes.

reaction | equation | compartment | EC | gene rule | PMID
MNXR24228_i | GlcNAc-1,6-anhMurNAc-L-Ala-γ-D-Glu-DAP-D-Ala + H2O <=> N-acetyl-β-D-glucosamine(anhydrous)-N-acetylmuramate + L-alanyl-gamma-D-glutamyl-meso-diaminopimelate-D-alanine | intracellular | 3.5.1.28 | MetaCyc_GH1S_1498_MONOMER | -
MNXR63871_i | ADP + single-stranded DNA + phosphate <=> a supercoiled duplex DNA + ATP | intracellular | - | MetaCyc_GH1S_293_MONOMER or MetaCyc_GH1S_832_MONOMER or MetaCyc_GH1S_1309_MONOMER or MetaCyc_GH1S_1369_MONOMER | -
MNXR62083_i | H(+) + pyrimidine nucleoside + phosphate <=> alpha-D-ribose 1-phosphate(2-) + pyrimidine nucleobase | intracellular | 2.4.2.2 | MetaCyc_GH1S_1627_MONOMER | -
MNXR2316_i | (6R)-5,10-methenyltetrahydrofolate + ADP + phosphate <=> (6S)-5-formyltetrahydrofolate(2-) + ATP | intracellular | 6.3.3.2 | MetaCyc_GH1S_1334_MONOMER | -
MNXR61714_i | H2O + a (1->5)-α-L-arabinan oligosaccharide <=> beta-L-arabinofuranose | intracellular | 3.2.1.55 | MetaCyc_GH1S_1459_MONOMER | -
MNXR19655_i | DNA combined with exogenous DNA to form a recombinational junction <=> resolution of recombinational junction formation of two intact strands | intracellular | 3.1.22.4 | MetaCyc_GH1S_1382_MONOMER or MetaCyc_GH1S_1456_MONOMER | -
MNXR10991_i | H(+) + N-carbamoylglycine <=> hydantoin + H2O | intracellular | 3.5.2.2 | MetaCyc_GH1S_1530_MONOMER | -
MNXR64194_i | a prenyl-P-P-GlcNAc-ManNAc-P-Gro-(P-Gro)m-(Glc)n + UDP <=> a prenyl-P-P-GlcNAc-ManNAc-P-Gro-(P-Gro)n + UDP-D-glucose(2-) | intracellular | 2.4.1.52 | - | -
MNXR24798_i | a prenyl-P-P-GlcNAc-ManNAc-P-Gro-(P-Gro)n + CDP-glycerol(2-) <=> a prenyl-P-P-GlcNAc-ManNAc-P-Gro-(P-Gro)n + CMP | intracellular | 2.7.8.12 | - | -
MNXR63367_i | a glucosylated glycogenin + UDP <=> a glucosylated glycogenin + UDP-D-glucose(2-) | intracellular | 2.4.1.11 | MetaCyc_GH1S_511_MONOMER | -
MNXR64193_i | H(+) + 6-O-(1-glycerylphosphonato)-N-acetyl-beta-D-mannosaminyl-(1->4)-N-acetyl-beta-D-glucosaminyl undecaprenyl diphosphate + CMP <=> N-acetyl-beta-D-mannosaminyl-(1->4)-N-acetyl-D-glucosaminyl undecaprenyl diphosphate + CDP-glycerol(2-) | intracellular | 2.7.8.- | - | -
MNXR56891_i: UDP-N-acetyl-D-mannosamine:N-acetyl-beta-D-glucosaminyldiphosphoundecaprenol beta-1,4-N-acetylmannosaminyltransferase | H(+) + UDP + N-acetyl-beta-D-mannosaminyl-(1->4)-N-acetyl-D-glucosaminyl undecaprenyl diphosphate <=> N-acetyl-D-glucosaminyldiphospho-ditrans,octacis-undecaprenol + UDP-N-acetyl-alpha-D-mannosamine | intracellular | 2.4.1.187 | MetaCyc_GH1S_1878_MONOMER | -
MNXR39721_i: UDP-N-acetyl-D-glucosamine:undecaprenyl-phosphate N-acetyl-D-glucosamine phosphotransferase | UDP-N-acetyl-alpha-D-glucosamine(2-) + ditrans,octacis-undecaprenyl phosphate <=> N-acetyl-D-glucosaminyldiphospho-ditrans,octacis-undecaprenol + UMP(2-) | intracellular | 2.7.8.33 | MetaCyc_GH1S_788_MONOMER | -
MNXR61617_i | UMP(2-) + α-D-galactosyl-diphosphoundecaprenol <=> ditrans,octacis-undecaprenyl phosphate + UDP-alpha-D-galactose | intracellular | 2.7.8.6 | MetaCyc_GH1S_61_MONOMER or MetaCyc_GH1S_424_MONOMER | -
MNXR64195_i | a prenyl-P-P-GlcNAc-ManNAc-P-Gro-(P-Gro)m-(Glc)n + peptidoglycan <=> a peptidoglycan-P-GlcNAc-ManNAc-P-Gro-(P-Gro)m(Glc)n + ditrans,octacis-undecaprenyl phosphate | intracellular | 2.7.8.- | - | -
MNXR37391_i | ditrans,octacis-undecaprenyl phosphate + UDP-N-acetylmuramoyl-L-alanyl-γ-D-glutamyl-L-lysyl-D-alanine <=> N-acetylmuramoyl-L-alanyl-γ-D-glutamyl-L-lysyl- D-alanyl-diphosphoundecaprenol + UMP(2-) | intracellular | 2.7.8.13 | MetaCyc_GH1S_719_MONOMER | -
MNXR62354_i | H(+) + N-acetylmuramoyl-L-alanyl-D-glutamyl-L-lysyl-D-alanine-diphosphoundecaprenyl-N-acetylglucosamine + UDP <=> N-acetylmuramoyl-L-alanyl-γ-D-glutamyl-L-lysyl- D-alanyl-diphosphoundecaprenol + UDP-N-acetyl-alpha-D-glucosamine(2-) | intracellular | 2.4.1.227 | - | -
MNXR62270_i | H(+) + N-acetylglucosamine--N-acetylmuramyl-(pentapeptide) pyrophosphoryl-decaprenol + UDP <=> N-acetylmuramoyl-pentapeptide-diphospho-decaprenol + UDP-N-acetyl-alpha-D-glucosamine(2-) | intracellular | 2.4.1.227 | MetaCyc_GH1S_722_MONOMER | -
MNXR62269_i | UDP-N-acetylmuramoyl-L-alanyl-D-glutamyl-6-carboxy-L-lysyl-D-alanyl-D-alanine + trans,octacis-decaprenyl phosphate <=> N-acetylmuramoyl-pentapeptide-diphospho-decaprenol + UMP(2-) | intracellular | 2.7.8.- | MetaCyc_GH1S_719_MONOMER | -
MNXR36198_i | UDP-N-acetylmuramoyl-L-alanyl-gamma-D-glutamyl-L-lysyl-D-alanyl-D-alanine(3-) + ditrans,octacis-undecaprenyl phosphate <=> undecaprenyldiphosphonato-N-acetylmuramoyl-L-alanyl-D-gamma-glutamyl-L-lysyl-D-alanyl-D-alanine + UMP(2-) | intracellular | 2.7.8.13 | MetaCyc_GH1S_719_MONOMER | -
MNXR62026_i | (6S)-5,6,7,8-tetrahydrofolate + N-formylmethionyl-tRNA(fMet) <=> 10-formyltetrahydrofolate(2-) + L-methionyl-tRNA(fMet) | intracellular | 2.1.2.9 | MetaCyc_GH1S_1522_MONOMER | -
MNXR61750_i | dipeptide <=> 2 an L-amino acid | intracellular | 3.4.13.19 | MetaCyc_GH1S_1443_MONOMER | -
MNXR19579_i | H(+) + a protein N-phospho-L-histidine + ADP <=> ATP + a [protein]-L-histidine | intracellular | 2.7.13.3 | MetaCyc_GH1S_1298_MONOMER | -
MNXR59098_i | H2O + pullulans <=> alpha-maltotriose | intracellular | 3.2.1.135, 3.2.1.41, 3.2.1.54 | MetaCyc_GH1S_406_MONOMER or MetaCyc_GH1S_573_MONOMER | -
MNXR39737_i | alpha-maltotriose + alpha-D-glucose 1-phosphate(2-) <=> alpha-maltotetraose + phosphate | intracellular | 2.4.1.1 | MetaCyc_GH1S_510_MONOMER or MetaCyc_GH1S_2244_MONOMER | -
MNXR37145_i | alpha-maltotetraose + alpha-D-glucose 1-phosphate(2-) <=> glycogen + phosphate | intracellular | 2.4.1.1 | MetaCyc_GH1S_510_MONOMER or MetaCyc_GH1S_2244_MONOMER | -
MNXR61973_i | limit dextrin + alpha-D-glucose 1-phosphate(2-) <=> glycogen + phosphate | intracellular | 2.4.1.1 | MetaCyc_GH1S_510_MONOMER or MetaCyc_GH1S_2244_MONOMER | -
MNXR61970_i | alpha-D-glucose <=> glycogen | intracellular | 2.4.1.18 | MetaCyc_GH1S_514_MONOMER | -
MNXR63227_i | H2O + glycogen <=> linear maltodextrin | intracellular | 3.2.1.68 | MetaCyc_GH1S_573_MONOMER | -
MNXR61690_i | alpha,alpha-trehalose + linear maltodextrin <=> a maltooligosyl-trehalose | intracellular | 3.2.1.141 | MetaCyc_GH1S_157_MONOMER or MetaCyc_GH1S_2247_MONOMER | -
MNXR61837_i | linear maltodextrin <=> a maltooligosyl-trehalose | intracellular | 5.4.99.15 | MetaCyc_GH1S_2247_MONOMER | -
MNXR62565_i | starch + H2O <=> D-glucopyranose + linear maltodextrin + beta-maltose | intracellular | 3.2.1.- | MetaCyc_GH1S_157_MONOMER or MetaCyc_GH1S_2247_MONOMER | -
MNXR59286_i: 1,4-alpha-D-Glucan:orthophosphate alpha-D-glucosyltransferase | linear maltodextrin + phosphate <=> linear maltodextrin + alpha-D-glucose 1-phosphate(2-) | intracellular | 2.4.1.1 | MetaCyc_GH1S_510_MONOMER or MetaCyc_GH1S_2244_MONOMER | -
MNXR37313_i | beta-D-glucose 1-phosphate(2-) <=> alpha-D-glucose 1-phosphate(2-) | intracellular | - | - | -
MNXR37560_i | a linear malto-oligosaccharide + phosphate <=> a linear malto-oligosaccharide + alpha-D-glucose 1-phosphate(2-) | intracellular | 2.4.1.1 | MetaCyc_GH1S_510_MONOMER or MetaCyc_GH1S_2244_MONOMER | -
MNXR37839_i | alpha-D-glucose 1-phosphate(2-) <=> a debranched limit dextrin + phosphate | intracellular | 2.4.1.1 | MetaCyc_GH1S_510_MONOMER or MetaCyc_GH1S_2244_MONOMER | -
MNXR63884_i | H2O + limit dextrin <=> alpha-maltotetraose + a debranched limit dextrin | intracellular | 3.2.1.33 | - | -
MNXR19762_i | beta-D-glucose + a debranched limit dextrin <=> a limit dextrin with short branches + H2O | intracellular | 3.2.1.33 | - | -
MNXR63669_i | limit dextrin <=> a limit dextrin with short branches | intracellular | 2.4.1.25 | - | -
MNXR39730_i | beta-D-glucose + alpha-maltotetraose <=> alpha-maltotriose + beta-maltose | intracellular | 2.4.1.25 | - | -
MNXR61672_i | starch + H2O <=> glucose + beta-maltose | intracellular | 3.2.1.1 | MetaCyc_GH1S_157_MONOMER or MetaCyc_GH1S_2247_MONOMER | -
MNXR39720_i | H2O + alpha-maltotriose <=> beta-maltose + alpha-D-glucose | intracellular | 3.2.1.20 | MetaCyc_GH1S_2247_MONOMER | -
MNXR61972_i | ADP + alpha-D-glucose <=> ADP-D-glucose + alpha-D-glucose | intracellular | 2.4.1.21 | MetaCyc_GH1S_511_MONOMER | -
MNXR61734_i | H2O + alpha-D-glucose <=> alpha-maltohexaose + alpha-D-glucose | intracellular | 3.2.1.1, 3.2.1.98 | MetaCyc_GH1S_157_MONOMER or MetaCyc_GH1S_2247_MONOMER | -
MNXR61869_i | H2O + alpha-D-glucose <=> alpha-maltopentaose + alpha-D-glucose | intracellular | 3.2.1.1 | MetaCyc_GH1S_157_MONOMER or MetaCyc_GH1S_2247_MONOMER | -
MNXR63885_i | phosphate + alpha-D-glucose <=> alpha-D-glucose 1-phosphate(2-) + alpha-D-glucose | intracellular | 2.4.1.1 | MetaCyc_GH1S_510_MONOMER or MetaCyc_GH1S_2244_MONOMER | -
MNXR14470_i | H2O + nigerose <=> 2 alpha-D-glucose | intracellular | 3.2.1.-, 3.2.1.20, 3.2.1.3 | MetaCyc_GH1S_362_MONOMER or MetaCyc_GH1S_367_MONOMER or MetaCyc_GH1S_375_MONOMER or MetaCyc_GH1S_556_MONOMER or MetaCyc_GH1S_574_MONOMER or MetaCyc_GH1S_728_MONOMER or MetaCyc_GH1S_810_MONOMER or MetaCyc_GH1S_1010_MONOMER or MetaCyc_GH1S_1458_MONOMER or MetaCyc_GH1S_1841_MONOMER or MetaCyc_GH1S_1873_MONOMER or MetaCyc_GH1S_1900_MONOMER or MetaCyc_GH1S_1916_MONOMER or MetaCyc_GH1S_2173_MONOMER or MetaCyc_GH1S_2189_MONOMER or MetaCyc_GH1S_2190_MONOMER | -
MNXR37050_i | beta-D-glucose + alpha-D-glucose 1-phosphate(2-) <=> beta-cellobiose + phosphate | intracellular | 2.4.1.20 | MetaCyc_GH1S_422_MONOMER | -
MNXR36908_i | H2O + cellodextrin <=> beta-cellobiose | intracellular | 3.2.1.176, 3.2.1.91 | MetaCyc_GH1S_1712_MONOMER or MetaCyc_GH1S_1703_MONOMER or MetaCyc_GH1S_1710_MONOMER | -
MNXR62577_i | H2O + maltotetraose <=> 2 beta-cellobiose | intracellular | 3.2.1.-, 3.2.1.91 | MetaCyc_GH1S_1712_MONOMER or MetaCyc_GH1S_1703_MONOMER or MetaCyc_GH1S_1710_MONOMER | -
MNXR10073_i: cellobiose glucohydrolase | 2 beta-D-glucose <=> beta-cellobiose + H2O | intracellular | 3.2.1.108, 3.2.1.21, 3.2.1.74 | MetaCyc_GH1S_420_MONOMER | -
MNXR37051_i | cellodextrin + phosphate <=> a 1,4-β-D-glucan + alpha-D-glucose 1-phosphate(2-) | intracellular | 2.4.1.49 | MetaCyc_GH1S_1446_MONOMER | -
MNXR37629_i | a long-linear glucan + phosphate <=> a long-linear glucan + alpha-D-glucose 1-phosphate(2-) | intracellular | 2.4.1.1 | MetaCyc_GH1S_510_MONOMER or MetaCyc_GH1S_2244_MONOMER | -
MNXR22479_i | a large-branched glucan + H2O <=> a long-linear glucan | intracellular | 3.2.1.41 | MetaCyc_GH1S_406_MONOMER or MetaCyc_GH1S_573_MONOMER | -
MNXR22480_i | H2O + a long-linear glucan <=> a short glucan | intracellular | 3.2.1.1 | MetaCyc_GH1S_136_MONOMER or MetaCyc_GH1S_157_MONOMER or MetaCyc_GH1S_2247_MONOMER | -
MNXR61962_i | D-glucopyranose <=> keto-D-fructose | intracellular | 5.3.1.5 | MetaCyc_GH1S_563_MONOMER | -
MNXR61838_i | ATP + double-stranded DNA <=> a negatively supercoiled DNA + ADP + phosphate | intracellular | 5.99.1.3 | MetaCyc_GH1S_7_MONOMER or MetaCyc_GH1S_10_MONOMER or MetaCyc_GH1S_1439_MONOMER | -
MNXR20040_i | a negatively supercoiled DNA <=> a relaxed DNA | intracellular | 5.99.1.2 | MetaCyc_GH1S_2008_MONOMER | -
MNXR5372_i | H(+) + D-xylulose 5-phosphate(2-) + ADP <=> ATP + D-xylulose | intracellular | 2.7.1.17 | MetaCyc_GH1S_531_MONOMER | -
MNXR32942_i | aldehydo-D-xylose <=> D-xylulose | intracellular | 5.3.1.5 | MetaCyc_GH1S_563_MONOMER | -
MNXR22478_i | starch + H2O <=> a large-branched glucan | intracellular | 3.2.1.1 | MetaCyc_GH1S_136_MONOMER or MetaCyc_GH1S_157_MONOMER or MetaCyc_GH1S_2247_MONOMER | -
MNXR23435_i | ethanol + phosphate <=> ethyl phosphate(2-) + H2O | intracellular | 3.1.3.1 | MetaCyc_GH1S_2378_MONOMER | -
MNXR24087_i | H2O + a protein L-serine phosphate <=> a [protein]-L-serine + phosphate | intracellular | 3.1.3.- | MetaCyc_GH1S_1518_MONOMER or MetaCyc_GH1S_2305_MONOMER | -
MNXR61873_i | H2O + N-substituted aminoacyl-tRNA <=> an N-substituted amino acid + polynucleotide | intracellular | 3.1.1.29 | MetaCyc_GH1S_603_MONOMER | -
MNXR49579_i | H2O + xyloglucan <=> a xyloglucan cellotetraose | intracellular | 3.2.1.- | MetaCyc_GH1S_1703_MONOMER | -
MNXR60385_i: 4-hydroxy-3-methoxycinnamoyl-sugar hydrolase | 2 H(+) + Polysaccharide + ferulate <=> feruloyl-polysaccharide + H2O | intracellular | 3.1.1.73 | - | -
MNXR62606_i | H2O + Asn-tRNA(Asn) <=> 2 H(+) + L-asparagine zwitterion + tRNA(Asn) | intracellular | 3.1.1.29 | MetaCyc_GH1S_603_MONOMER | -
MNXR62578_i | maltotetraose <=> cellulose + H2O | intracellular | 3.2.1.- | MetaCyc_GH1S_1712_MONOMER | -
MNXR49662_i | cellodextrin <=> cellulose + H2O | intracellular | 3.2.1.4 | MetaCyc_GH1S_362_MONOMER or MetaCyc_GH1S_367_MONOMER or MetaCyc_GH1S_375_MONOMER or MetaCyc_GH1S_556_MONOMER or MetaCyc_GH1S_574_MONOMER or MetaCyc_GH1S_728_MONOMER or MetaCyc_GH1S_810_MONOMER or MetaCyc_GH1S_1010_MONOMER or MetaCyc_GH1S_1458_MONOMER or MetaCyc_GH1S_1841_MONOMER or MetaCyc_GH1S_1873_MONOMER or MetaCyc_GH1S_1900_MONOMER or MetaCyc_GH1S_1916_MONOMER or MetaCyc_GH1S_2173_MONOMER or MetaCyc_GH1S_2189_MONOMER or MetaCyc_GH1S_2190_MONOMER or MetaCyc_GH1S_1708_MONOMER or MetaCyc_GH1S_1712_MONOMER | -
MNXR20571_i | an N-acyl-D-mannosamine <=> an N-acyl-D-glucosamine | intracellular | 5.1.3.8 | MetaCyc_GH1S_2232_MONOMER | -
MNXR61732_i | H2O + a glycopeptide-D-mannosyl-N4-(N-acetyl-D-glucosaminyl)2-asparagine <=> a glycopeptide-D-mannosyl-N4-N-acetyl-D-glucosamine + N-acetyl-D-glucosamine-asparagine | intracellular | 3.2.1.96 | MetaCyc_GH1S_369_MONOMER | -
MNXR61727_i | H2O + a (1→4)-β-D-xylan <=> xylotetraose | intracellular | 3.2.1.8 | MetaCyc_GH1S_583_MONOMER | -
MNXR61705_i | H2O + xylotetraose <=> beta-D-xylose | intracellular | 3.2.1.37 | MetaCyc_GH1S_2190_MONOMER | -
MNXR61729_i | H2O + a plant arabinogalactan type I <=> a galactotetraose | intracellular | 3.2.1.89 | MetaCyc_GH1S_571_MONOMER | -
MNXR23438_i | H2O + 7H-purine <=> 2 H(+) + 8-hydroxypurine | intracellular | - | - | -
MNXR23439_i | H2O + 8-hydroxypurine <=> 6,8-dihydroxypurine | intracellular | - | - | -
MNXR23436_i | H2O + hypoxanthine <=> 6,8-dihydroxypurine | intracellular | - | - | -
MNXR63612_i | H2O + 6,8-dihydroxypurine <=> 4 H(+) + urate | intracellular | - | - | -
MNXR20037_i | a cis-Δ3-decenoyl-[acp] <=> a trans-Δ2-decenoyl-[acp] | intracellular | 5.3.3.14 | - | -
MNXR62348_i | a peptidoglycan dimer (meso-diaminopimelate containing) + 2 H2O <=> a peptidoglycan with D,D cross-links (meso-diaminopimelate containing) + 2 D-alanine zwitterion + Undecaprenyl diphosphate | intracellular | 3.4.16.4 | MetaCyc_GH1S_1021_MONOMER or MetaCyc_GH1S_1314_MONOMER | -
MNXR62358_i | H(+) + a peptidoglycan with D,D cross-link (E. faecium) + 4 D-alanine zwitterion + Undecaprenyl diphosphate <=> 2 a peptidoglycan dimer (E. faeciums) + 3 H2O | intracellular | 3.4.16.4 | MetaCyc_GH1S_1021_MONOMER or MetaCyc_GH1S_1314_MONOMER | -
MNXR62357_i | H(+) + a peptidoglycan dimer (E. faeciums) + Undecaprenyl diphosphate <=> 2 N-acetylmuramoyl-L-alanyl-D-isoglutaminyl-N-(β-D-asparaginyl)-L-lysyl-D-alanyl-D-alanine-diphosphoundecaprenyl-N-acetylglucosamine | intracellular | 2.4.1.129 | MetaCyc_GH1S_716_MONOMER | -
MNXR62278_i | H(+) + a peptidoglycan with D,D cross-link (S. aureus) + 4 D-alanine zwitterion + Undecaprenyl diphosphate <=> 2 a peptidoglycan dimer (S. aureus) + 3 H2O | intracellular | 3.4.16.4 | MetaCyc_GH1S_1021_MONOMER or MetaCyc_GH1S_1314_MONOMER | -
MNXR62347_i | H(+) + a peptidoglycan dimer (S. aureus) + Undecaprenyl diphosphate <=> 2 undecaprenyldiphospho-N-acetyl-(N-acetylglucosaminyl)muramoyl-L-alanyl-D-isoglutaminyl-(glycyl)5-L-lysyl-D-alanyl-D-alanine | intracellular | 2.4.1.129 | MetaCyc_GH1S_716_MONOMER | -
MNXR19851_i | D-alanine zwitterion + a N-acetylglucosamine--N-acetylmuramyl-(tetrapeptide) pyrophosphoryl-undecaprenol <=> a lipid II + H2O | intracellular | 3.4.16.4 | MetaCyc_GH1S_1021_MONOMER or MetaCyc_GH1S_1314_MONOMER | -
MNXR21182_i | 4 H2O + 2 a peptidoglycan dimer (mycobacteria) <=> H(+) + a peptidoglycan with D,D cross-links (mycobacteria) + 4 D-alanine zwitterion + ω, mono-trans,octa-cis-decaprenyl diphosphate | intracellular | - | MetaCyc_GH1S_2304_MONOMER | -
MNXR21372_i | H(+) + ω, mono-trans,octa-cis-decaprenyl diphosphate + a peptidoglycan dimer (mycobacteria) <=> 2 N-acetylglucosamine--N-acetylmuramyl-(pentapeptide) pyrophosphoryl-decaprenol | intracellular | 2.4.1.- | MetaCyc_GH1S_2304_MONOMER | -
MNXR21181_i | 4 H2O + 2 a peptidoglycan dimer (mycobacteria) <=> H(+) + a peptidoglycan with L,D cross-links (mycobacteria) + 4 D-alanine zwitterion + ω, mono-trans,octa-cis-decaprenyl diphosphate | intracellular | - | - | -
MNXR62356_i | H(+) + a peptidoglycan tetramer with L,D cross-links (L-lys-D-Asn-L-Lys) + 4 D-alanine zwitterion + Undecaprenyl diphosphate <=> 2 a peptidoglycan dimer (tetrapeptide) + 3 H2O | intracellular | 3.4.16.- | - | -
MNXR35070_i | D-alanine zwitterion + UDP-N-acetylmuramoyl-L-alanyl-γ-D-glutamyl-L-lysyl-D-alanine <=> UDP-N-acetylmuramoyl-L-alanyl-gamma-D-glutamyl-L-lysyl-D-alanyl-D-alanine(3-) + H2O | intracellular | 3.4.17.14 | - | -
MNXR26369_i | H(+) + UDP-N-acetylmuramoyl-L-alanyl-gamma-D-glutamyl-L-lysyl-D-alanyl-D-alanine(3-) + ADP + phosphate <=> ATP + D-alanyl-D-alanine + UDP-N-acetylmuramoyl-L-alanyl-D-gamma-glutamyl-L-lysine(3-) | intracellular | 6.3.2.10 | MetaCyc_GH1S_718_MONOMER | -
MNXR61525_i | undecaprenyldiphosphonato-N-acetyl-(N-acetylglucosaminyl)muramoyl-L-alanyl-gamma-D-glutamyl-L-lysyl-D-alanyl-D-alanine + peptidoglycan <=> peptidoglycan + Undecaprenyl diphosphate | intracellular | 2.4.1.129 | MetaCyc_GH1S_716_MONOMER | -
MNXR63920_i | H(+) + a peptidoglycan dimer (meso-diaminopimelate containing) + Undecaprenyl diphosphate <=> 2 N-acetylmuramoyl-L-alanyl-D-glutamyl-meso-2,6-diaminopimelyl-D-alanyl-D-alanine-diphosphoundecaprenyl-N-acetylglucosamine | intracellular | 2.4.1.129 | MetaCyc_GH1S_716_MONOMER | -
MNXR20180_i | crotonoyl-CoA(4-) + a reduced electron-transfer flavoprotein <=> an oxidized electron-transfer flavoprotein + butanoyl-CoA | intracellular | 1.3.8.1 | - | -
MNXR61623_i | acetoacetate + butanoyl-CoA <=> butyrate + acetoacetyl-CoA | intracellular | 2.8.3.9 | - | -
MNXR19875_i | a SpoIVB peptidase Precursor <=> a SpoIVB peptidase | intracellular | 3.4.21.116 | MetaCyc_GH1S_1258_MONOMER | -
MNXR24206_i | an insertion sequence element IS30 <=> an insertion sequence IS30 with integrated transposon | intracellular | 2.7.7.- | MetaCyc_GH1S_3_MONOMER or MetaCyc_GH1S_48_MONOMER or MetaCyc_GH1S_203_MONOMER or MetaCyc_GH1S_416_MONOMER or MetaCyc_GH1S_525_MONOMER or MetaCyc_GH1S_1438_MONOMER or MetaCyc_GH1S_1583_MONOMER or MetaCyc_GH1S_2058_MONOMER | -
MNXR21524_i | stachyose + H2O <=> alpha-D-galactose + raffinose | intracellular | 3.2.1.22 | MetaCyc_GH1S_436_MONOMER | -
MNXR20123_i | H2O + beta-melibiose <=> beta-D-glucose + alpha-D-galactose | intracellular | 3.2.1.22 | MetaCyc_GH1S_436_MONOMER | -
MNXR63104_i | H2O + neolinustatin <=> beta-D-glucose + lotaustralin | intracellular | 3.2.1.21 | MetaCyc_GH1S_420_MONOMER | -
MNXR49061_i | beta-D-glucose + a non glucosylated glucose acceptor <=> beta-D-glucoside + H2O | intracellular | 3.2.1.21 | MetaCyc_GH1S_420_MONOMER | -
MNXR63103_i | H2O + linustatin <=> beta-D-glucose + linamarin | intracellular | 3.2.1.21 | MetaCyc_GH1S_420_MONOMER | -
MNXR23025_i | H2O + cis-beta-D-glucosyl-2-hydroxycinnamate <=> beta-D-glucose + cis-2-coumarate | intracellular | 3.2.1.21 | MetaCyc_GH1S_420_MONOMER | -
MNXR63102_i | H2O + (R)-4-hydroxymandelonitrile beta-D-glucoside <=> beta-D-glucose + hydrogen cyanide + 4-hydroxybenzaldehyde | intracellular | 3.2.1.21 | MetaCyc_GH1S_420_MONOMER | -
MNXR59713_i: 3-Ketolactose galactohydrolase | H2O + 3'-ketolactose <=> beta-D-glucose + 3-keto-beta-D-galactose | intracellular | 3.2.1.23 | MetaCyc_GH1S_1774_MONOMER | -
MNXR61892_i | H2O + alpha-lactose <=> beta-D-glucose + beta-D-galactose | intracellular | 3.2.1.108, 3.2.1.23 | MetaCyc_GH1S_1774_MONOMER | -
MNXR9813_i | H2O + beta-D-glucosyl-(1<->1)-ceramide <=> N-acylsphingosine + beta-D-glucose | intracellular | 3.2.1.45, 3.2.1.62 | MetaCyc_GH1S_91_MONOMER | -
MNXR19767_i | H2O + a 1,3-β-D-glucan <=> beta-D-glucose + a 1,3-β-D-glucan | intracellular | 3.2.1.39 | MetaCyc_GH1S_78_MONOMER | -
MNXR22118_i | 2 H2O + XLLG xyloglucan oligosaccharide <=> 2 beta-D-galactose + XXXG xyloglucan oligosaccharide | intracellular | 3.2.1.23 | MetaCyc_GH1S_1774_MONOMER | -
MNXR22117_i | H2O + XLXG xyloglucan oligosaccharide <=> beta-D-galactose + XXXG xyloglucan oligosaccharide | intracellular | 3.2.1.23 | MetaCyc_GH1S_1774_MONOMER | -
MNXR22116_i | H2O + XXLG xyloglucan oligosaccharide <=> beta-D-galactose + XXXG xyloglucan oligosaccharide | intracellular | 3.2.1.23 | MetaCyc_GH1S_1774_MONOMER | -
MNXR8754_i | beta-D-galactose <=> alpha-D-galactose | intracellular | 5.1.3.3, 5.1.3.- | MetaCyc_GH1S_970_MONOMER | -
MNXR62547_i | A + alpha-D-galactose <=> H2O + alpha-D-galactoside | intracellular | 3.2.1.22 | MetaCyc_GH1S_436_MONOMER | -
MNXR20373_i | H(+) + alpha-D-galactose 1-phosphate(2-) + ADP <=> ATP + alpha-D-galactose | intracellular | 2.7.1.6 | MetaCyc_GH1S_1591_MONOMER | -
MNXR61701_i | H2O + a beta-D-galactoside <=> beta-D-galactose + a non galactosylated galactose acceptor | intracellular | 3.2.1.23 | MetaCyc_GH1S_1774_MONOMER | -
MNXR62122_i | H(+) + L-xylulose 5-phosphate(2-) + ADP <=> L(or D)-ribulose + ATP | intracellular | 2.7.1.16 | MetaCyc_GH1S_2053_MONOMER | -
MNXR5448_i | H(+) + ADP + L-ribulose 5-phosphate(2-) <=> ATP + L-ribulose | intracellular | 2.7.1.16 | - | -
MNXR5440_i | L-ribulose <=> L-arabinopyranose | intracellular | 5.3.1.4 | - | -
MNXR48354_i | a tRNA pseudouridine38-40 <=> a tRNA uridine38-40 | intracellular | 5.4.99.12 | MetaCyc_GH1S_924_MONOMER or MetaCyc_GH1S_1178_MONOMER or MetaCyc_GH1S_1218_MONOMER or MetaCyc_GH1S_1508_MONOMER or MetaCyc_GH1S_2027_MONOMER | -
MNXR20822_i | a (R)-3-hydroxycerotoyl-[acp] <=> a trans-hexacos-2-enoyl-[acp] + H2O | intracellular | 2.3.1.- | - | -
MNXR55552_i | H(+) + guanosine 3',5'-bis(diphosphate) + AMP <=> ATP + GDP(2-) | intracellular | 2.7.6.5 | MetaCyc_GH1S_1801_MONOMER | -
MNXR63988_i | H2O + dGDP + an oxidized NrdH glutaredoxin-like protein <=> GDP(2-) + a reduced NrdH glutaredoxin-like protein | intracellular | 1.17.4.- | - | -
MNXR63987_i | H2O + dADP + an oxidized NrdH glutaredoxin-like protein <=> ADP + a reduced NrdH glutaredoxin-like protein | intracellular | 1.17.4.- | - | -
MNXR63986_i | UDP + a reduced NrdH glutaredoxin-like protein <=> H2O + dUDP + an oxidized NrdH glutaredoxin-like protein | intracellular | 1.17.4.- | - | -
MNXR62119_i | CDP + an oxidized NrdH glutaredoxin-like protein <=> H2O + dCDP + a reduced NrdH glutaredoxin-like protein | intracellular | 1.17.4.- | - | -
MNXR2850_i | D-galacturonate <=> D-tagaturonate | intracellular | 5.3.1.12 | MetaCyc_GH1S_1188_MONOMER | -
MNXR24190_i | a 3' half-tRNA molecule with a hydroxyl on its 5' end <=> a ligated tRNA | intracellular | 6.5.1.- | MetaCyc_GH1S_962_MONOMER | -
MNXR22021_i | H2O + salicyl-6-hydroxy-2-cyclohexene-on-oyl <=> H(+) + salicyl alcohol + 6-hydroxy-2-cyclohexen-one-carboxylate | intracellular | 3.1.1.1 | MetaCyc_GH1S_1892_MONOMER | -
MNXR22022_i | H2O + benzyl-6-hydroxy-2-cyclohexene-on-oyl <=> H(+) + benzyl alcohol + 6-hydroxy-2-cyclohexen-one-carboxylate | intracellular | 3.1.1.1 | MetaCyc_GH1S_1892_MONOMER | -
MNXR22237_i | H2O + an all-trans-retinyl ester <=> oleate + all-trans-retinol | intracellular | 3.1.1.1 | MetaCyc_GH1S_1892_MONOMER | -
MNXR61703_i | H2O + beta-D-mannoside <=> beta-D-mannose + A | intracellular | 3.2.1.25 | MetaCyc_GH1S_223_MONOMER | -
MNXR20028_i | a 3'-terminal unsaturated sugar + a 5'-phosphopolynucleotide <=> a DNA containing abasic site | intracellular | 4.2.99.18 | MetaCyc_GH1S_1122_MONOMER | -
MNXR24138_i | a DNA containing a apyrimidinic site <=> a damaged DNA pyrimidine | intracellular | 4.2.99.18 | MetaCyc_GH1S_1122_MONOMER | -
MNXR62209_i | H2O + methyl (-)-jasmonate <=> H(+) + methanol + jasmonate | intracellular | 3.1.1.1 | MetaCyc_GH1S_1892_MONOMER | -
MNXR21002_i | H(+) + methanol + indole-3-acetate <=> methyl indole-3-acetate + H2O | intracellular | 3.1.1.1 | MetaCyc_GH1S_1892_MONOMER | -
MNXR24752_i | H(+) + methanol + salicylate <=> methyl salicylate + H2O | intracellular | 3.1.1.1 | MetaCyc_GH1S_1892_MONOMER | -
MNXR37040_i: beta-Lactamhydrolase | beta-lactam + H2O <=> a substituted β-amino acid | intracellular | 3.5.2.6 | MetaCyc_GH1S_1891_MONOMER | -
MNXR24544_i | a (R)-3-hydroxylignoceroyl-[acp] <=> a trans-tetracos-2-enoyl-[acp] + H2O | intracellular | 2.3.1.- | - | -
MNXR20792_i | (S)-4,5-dihydroxypentane-2,3-dione <=> (2S,4S)-2-methyl-2,4-dihydroxydihydrofuran-3-one | intracellular | - | - | -
MNXR20794_i | H2O + (2S,4S)-2-methyl-2,4-dihydroxydihydrofuran-3-one <=> (2S,4S)-2-methyl-2,3,3,4-tetrahydroxytetrahydrofuran | intracellular | - | - | -
MNXR24494_i | a (R)-3-hydroxyarachidoyl-[acp] <=> a trans-eicos-2-enoyl-[acp] + H2O | intracellular | 2.3.1.- | - | -
MNXR63002_i | 2-Hydroxy-2,4-pentadienoate <=> (3Z)-2-oxopent-3-enoate | intracellular | - | - | -
MNXR20567_i | H(+) + N-acetyl-D-glucosamine 6-phosphate + ADP <=> N-acetyl-beta-D-glucosamine + ATP | intracellular | 2.7.1.59 | - | -
MNXR62124_i | (S)-4,5-dihydroxypentane-2,3-dione <=> (2R,4S)-2-methyl-2,4-dihydroxydihydrofuran-3-one | intracellular | - | - | -
MNXR62125_i | H2O + (2R,4S)-2-methyl-2,4-dihydroxydihydrofuran-3-one <=> (2R,4S)-2-methyltetrahydrofuran-2,3,3,4-tetrol | intracellular | - | - | -
MNXR61726_i | H2O + mannan <=> mannotetraose | intracellular | 3.2.1.78 | MetaCyc_GH1S_180_MONOMER or MetaCyc_GH1S_1009_MONOMER | -
MNXR20666_i | H2O + a protein-L-tyrosine phosphate <=> a [protein]-L-tyrosine + phosphate | intracellular | 3.1.3.48 | MetaCyc_GH1S_1486_MONOMER or MetaCyc_GH1S_1781_MONOMER | -
MNXR19809_i | a (1->5)-α-L-arabinan oligosaccharide <=> an L-arabinan + H2O | intracellular | 3.2.1.99 | - | -
MNXR22400_i | cyclic- 3,4-O-oxalyl-L-threonate <=> cyclic-2,3-O-oxalyl-L-threonate | intracellular | - | - | -
MNXR22398_i | 2,3-diketogulonate <=> 2-carboxy-L-xylonolactone | intracellular | - | - | -
MNXR22399_i | H2O + 2-carboxy-L-xylonolactone <=> H(+) + 2-carboxy-L-threo-pentonate | intracellular | - | - | -
MNXR49336_i | peptidylproline (ω = 180) <=> peptidylproline (ω = 0) | intracellular | 5.2.1.8 | MetaCyc_GH1S_605_MONOMER or MetaCyc_GH1S_1704_MONOMER | -
MNXR4586_i | H(+) + D-ribulose 5-phosphate(2-) + ADP <=> ATP + D-ribulose | intracellular | 2.7.1.16, 2.7.1.47 | - | -
MNXR63856_i | sn-glycerol 1-phosphate(2-) + a diacylglycerol prolipoprotein <=> a prolipoprotein + sn-glycerol 3-phosphate(2-) | intracellular | - | MetaCyc_GH1S_711_MONOMER | -
BIOMASS_REACTION | glycine + L-tyrosine zwitterion + L-aspartate(1-) + L-lysinium(1+) + L-threonine zwitterion + L-isoleucine zwitterion + L-leucine zwitterion + L-valine zwitterion + L-argininium(1+) + L-asparagine zwitterion + glutamate(1-) + L-glutamine zwitterion + L-proline + L-histidine zwitterion + L-alanine zwitterion + L-serine + L-cysteine zwitterion + L-methionine zwitterion + L-phenylalanine + L-tryptophan zwitterion + AMP + GMP(3-) + CMP + UMP(2-) + dAMP + dGMP(2-) + dCMP(2-) + dTMP + glycogen + ATP => ADP + phosphate + biomass | biomass | - | - | -
MNXR22498_i | H2O + a homogalacturonan <=> a homogalacturonan | intracellular | 3.2.1.15 | MetaCyc_GH1S_2193_MONOMER | -
MNXR59120_i: Phosphoprotein phosphohydrolase | H2O + a phosphoprotein <=> protein polypeptide chain + phosphate | intracellular | 3.1.3.16 | MetaCyc_GH1S_216_MONOMER | -
MNXR59119_i: ATP:protein phosphotransferase | ATP + protein polypeptide chain <=> a phosphoprotein + ADP | intracellular | 2.7.1.13, 2.7.11.1, 2.7.11.10, 2.7.11.11, 2.7.11.12, 2.7.11.13, 2.7.11.17, 2.7.11.21, 2.7.11.22, 2.7.11.24, 2.7.11.25, 2.7.11.30, 2.7.11.8, 2.7.11.9, 2.7.12.1, 2.7.12.2 | MetaCyc_GH1S_329_MONOMER or MetaCyc_GH1S_2310_MONOMER or MetaCyc_GH1S_929_MONOMER | -
MNXR20019_i | a pectate <=> a pectate + a pectate oligosaccharide with 4-(4-deoxy-α-D-galact-4-enuronosyl)-D-galacturonate end | intracellular | 4.2.2.2 | MetaCyc_GH1S_1701_MONOMER | -